# Pyruvate metabolism - Microbacterium aurantiacum
KEGG pathway mcw00620
Organism: Microbacterium aurantiacum (Prokaryotes > Bacteria > Actinomycetota > Microbacterium)
Genes are placed on KEGG's reference pathway by orthology. The organism may not use every step.
Only part of this genome's gene assignments is listed here.
Class: Metabolism > Carbohydrate metabolism

Pyruvate oxidation, pyruvate => acetyl-CoA (module M00307, complete in this genome):
(1) Pyruvate + Thiamin diphosphate => 2-(alpha-Hydroxyethyl)thiamine diphosphate. Pyruvate + Thiamin diphosphate <=> 2-(alpha-Hydroxyethyl)thiamine diphosphate + CO2 (R00014, EC 1.2.4.1). Catalysed by pyruvate dehydrogenase E1 component: A8L33_10645.
(2) 2-(alpha-Hydroxyethyl)thiamine diphosphate + Enzyme N6-(lipoyl)lysine <=> [Dihydrolipoyllysine-residue acetyltransferase] S-acetyldihydrolipoyllysine + Thiamin diphosphate (R03270, EC 1.2.4.1). Catalysed by pyruvate dehydrogenase E1 component: A8L33_10645.
(3) [Dihydrolipoyllysine-residue acetyltransferase] S-acetyldihydrolipoyllysine <=> Acetyl-CoA + Enzyme N6-(dihydrolipoyl)lysine. Acetyl-CoA + Enzyme N6-(dihydrolipoyl)lysine <=> CoA + [Dihydrolipoyllysine-residue acetyltransferase] S-acetyldihydrolipoyllysine (R02569, EC 2.3.1.12). Catalysed by pyruvate dehydrogenase E2 component (dihydrolipoyllysine-residue acetyltransferase): A8L33_10500.
Alternative to steps 1-3: Pyruvate => Acetyl-CoA. Pyruvate + CoA + NAD+ <=> Acetyl-CoA + CO2 + NADH + H+ (R00209, EC 1.2.1.104). Catalysed by pyruvate dehydrogenase E1 component: A8L33_10645; dihydrolipoyl dehydrogenase: A8L33_09035, A8L33_10495; pyruvate dehydrogenase E2 component (dihydrolipoyllysine-residue acetyltransferase): A8L33_10500.
(4) Enzyme N6-(dihydrolipoyl)lysine <=> Enzyme N6-(lipoyl)lysine. Enzyme N6-(dihydrolipoyl)lysine + NAD+ <=> Enzyme N6-(lipoyl)lysine + NADH + H+ (R07618, EC 1.8.1.4). Catalysed by dihydrolipoyl dehydrogenase: A8L33_09035, A8L33_10495.

Phosphate acetyltransferase-acetate kinase pathway, acetyl-CoA => acetate (module M00579, complete in this genome):
(1) Acetyl-CoA <=> Acetyl phosphate. Acetyl-CoA + Orthophosphate <=> CoA + Acetyl phosphate (R00230, EC 2.3.1.8). Catalysed by phosphate acetyltransferase: A8L33_13895.
(2) Acetyl phosphate <=> Acetate. ATP + Acetate <=> ADP + Acetyl phosphate (R00315, EC 2.7.2.1). Catalysed by acetate kinase: A8L33_13890.

CAM (Crassulacean acid metabolism), dark (module M00168, complete in this genome):
(1) Phosphoenolpyruvate + CO2 => Oxaloacetate. Orthophosphate + Oxaloacetate <=> H2O + Phosphoenolpyruvate + CO2 (R00345, EC 4.1.1.31). Catalysed by phosphoenolpyruvate carboxylase: A8L33_12580.
(2) Oxaloacetate <=> (S)-Malate. (S)-Malate + NAD+ <=> Oxaloacetate + NADH + H+ (R00342, EC 1.1.1.37). Catalysed by malate dehydrogenase: A8L33_04715.

Further reactions:
Phosphoenolpyruvate => Pyruvate. ATP + Pyruvate <=> ADP + Phosphoenolpyruvate (R00200, EC 2.7.1.40). Catalysed by pyruvate kinase: A8L33_10235.
Acetate <=> Acetyl adenylate. ATP + Acetate <=> Diphosphate + Acetyl adenylate (R00316, EC 6.2.1.1). Catalysed by acetyl-CoA synthetase: A8L33_10125, A8L33_13785.
Acetyl adenylate <=> Acetyl-CoA. Acetyl adenylate + CoA <=> AMP + Acetyl-CoA (R00236, EC 6.2.1.1). Catalysed by acetyl-CoA synthetase: A8L33_10125, A8L33_13785.
Acetyl-CoA => Acetoacetyl-CoA. 2 Acetyl-CoA <=> CoA + Acetoacetyl-CoA (R00238, EC 2.3.1.9). Catalysed by acetyl-CoA C-acetyltransferase: A8L33_11660.
Acetyl-CoA => (S)-Malate. (S)-Malate + CoA <=> Acetyl-CoA + H2O + Glyoxylate (R00472, EC 2.3.3.9). Catalysed by malate synthase: A8L33_00235.
Pyruvate => Oxaloacetate. ATP + Pyruvate + HCO3- <=> ADP + Orthophosphate + Oxaloacetate (R00344, EC 6.4.1.1). Catalysed by pyruvate carboxylase: A8L33_09065.
Acetyl-CoA => Malonyl-CoA. ATP + Acetyl-CoA + HCO3- <=> ADP + Orthophosphate + Malonyl-CoA (R00742, EC 6.4.1.2). Catalysed by acetyl-CoA/propionyl-CoA/long-chain acyl-CoA carboxylase, biotin carboxylase, biotin carboxyl carrier protein: A8L33_07300.
Acetyl-CoA => alpha-Isopropylmalate. alpha-Isopropylmalate + CoA <=> Acetyl-CoA + 3-Methyl-2-oxobutanoic acid + H2O (R01213, EC 2.3.3.13). Catalysed by 2-isopropylmalate synthase: A8L33_10750.
Phosphoenolpyruvate => Pyruvate. Nucleoside triphosphate + Pyruvate <=> NDP + Phosphoenolpyruvate (R02320, EC 2.7.1.40). Catalysed by pyruvate kinase: A8L33_10235.
Oxaloacetate <=> Phosphoenolpyruvate. GTP + Oxaloacetate <=> GDP + Phosphoenolpyruvate + CO2 (R00431, EC 4.1.1.32). Catalysed by phosphoenolpyruvate carboxykinase (GTP): A8L33_07060.
Oxaloacetate <=> Phosphoenolpyruvate. ITP + Oxaloacetate <=> IDP + Phosphoenolpyruvate + CO2 (R00726, EC 4.1.1.32). Catalysed by phosphoenolpyruvate carboxykinase (GTP): A8L33_07060.
(S)-Malate <=> Fumarate. (S)-Malate <=> Fumarate + H2O (R01082, EC 4.2.1.2). Catalysed by fumarate hydratase, class II: aspA (A8L33_12405).
(S)-Malate <=> Oxaloacetate. (S)-Malate + FAD <=> Oxaloacetate + FADH2 (R01257, EC 1.1.5.4). Catalysed by malate dehydrogenase (quinone): A8L33_13850.
(S)-Lactate => Pyruvate. (S)-Lactate + 2 Ferricytochrome c <=> Pyruvate + 2 Ferrocytochrome c + 2 H+ (R00196, EC 1.1.2.3). Catalysed by L-lactate dehydrogenase (cytochrome): A8L33_13825.
(S)-Lactate <=> Pyruvate. (S)-Lactate + NAD+ <=> Pyruvate + NADH + H+ (R00703, EC 1.1.1.27). Catalysed by L-lactate dehydrogenase: A8L33_04965.
Ethanol <=> Acetaldehyde. Ethanol + NAD+ <=> Acetaldehyde + NADH + H+ (R00754, EC 1.1.1.1). Catalysed by alcohol dehydrogenase, propanol-preferring: A8L33_03690, A8L33_12365.

Modules complete in this genome:
Phosphate acetyltransferase-acetate kinase pathway, acetyl-CoA => acetate (M00579)
CAM (Crassulacean acid metabolism), dark (M00168)
Pyruvate oxidation, pyruvate => acetyl-CoA (M00307)
